Degradation of flavonoids - Crossiella sp. CA-258035
KEGG pathway cros00946
Organism: Crossiella sp. CA-258035 (Prokaryotes > Bacteria > Actinomycetota > Crossiella)
The steps and any description are KEGG's general ones. This genome's genes are matched to them by orthology.
Class: Metabolism > Biosynthesis of other secondary metabolites

[Reactions]
* Daidzin => Daidzein. Daidzin + H2O <=> Daidzein + beta-D-Glucose (R13051, EC 3.2.1.21). Catalysed by beta-glucosidase: N8J89_07275, N8J89_11385, N8J89_12990, N8J89_17230, N8J89_17440, N8J89_35530; beta-glucosidase: N8J89_00175, N8J89_17010, N8J89_23160, N8J89_28160.
* Genistin => Genistein. Genistin + H2O <=> Genistein + beta-D-Glucose (R13052, EC 3.2.1.21). Catalysed by beta-glucosidase: N8J89_07275, N8J89_11385, N8J89_12990, N8J89_17230, N8J89_17440, N8J89_35530; beta-glucosidase: N8J89_00175, N8J89_17010, N8J89_23160, N8J89_28160.
* Rutin => Isoquercitrin. Rutin + H2O <=> Isoquercitrin + beta-L-Rhamnose (R13063, EC 3.2.1.40). Catalysed by alpha-L-rhamnosidase: N8J89_31415.
* Isoquercitrin => Quercetin. Isoquercitrin + H2O <=> Quercetin + beta-D-Glucose (R13065, EC 3.2.1.21). Catalysed by beta-glucosidase: N8J89_07275, N8J89_11385, N8J89_12990, N8J89_17230, N8J89_17440, N8J89_35530; beta-glucosidase: N8J89_00175, N8J89_17010, N8J89_23160, N8J89_28160.
* Naringin => Naringenin 7-O-beta-D-glucoside. Naringin + H2O <=> Naringenin 7-O-beta-D-glucoside + beta-L-Rhamnose (R13064, EC 3.2.1.40). Catalysed by alpha-L-rhamnosidase: N8J89_31415.
* Naringenin 7-O-beta-D-glucoside => Naringenin. Naringenin 7-O-beta-D-glucoside + H2O <=> Naringenin + beta-D-Glucose (R13081, EC 3.2.1.21). Catalysed by beta-glucosidase: N8J89_07275, N8J89_11385, N8J89_12990, N8J89_17230, N8J89_17440, N8J89_35530; beta-glucosidase: N8J89_00175, N8J89_17010, N8J89_23160, N8J89_28160.
